Pentose phosphate pathway in Bombilactobacillus bombi

Class: Carbohydrate degradation. Proteins placed by automatic annotation (unreviewed entries).

Sub-pathway: D-ribose 5-phosphate from D-ribulose 5-phosphate (non-oxidative stage)
Step 1 of 1: ribose-5-phosphate isomerase (EC 5.3.1.6). Genes: rpiA (DS831_00580, A0A417ZKC0)
  aldehydo-D-ribose 5-phosphate = D-ribulose 5-phosphate [RHEA:14657]

Sub-pathway: D-ribulose 5-phosphate from D-glucose 6-phosphate (oxidative stage)
Step 1 of 3: glucose-6-phosphate dehydrogenase (NADP(+)) (EC 1.1.1.49); glucose-6-phosphate dehydrogenase [NAD(P)(+)] (EC 1.1.1.363). Genes: zwf (DS831_00200, A0A3R6UZM0)
  D-glucose 6-phosphate + NADP(+) = 6-phospho-D-glucono-1,5-lactone + NADPH + H(+) [RHEA:15841]
Step 3 of 3: phosphogluconate dehydrogenase (NADP(+)-dependent, decarboxylating) (EC 1.1.1.44). Genes: DS831_05360 (A0A417ZED1)
  6-phospho-D-gluconate + NADP(+) = D-ribulose 5-phosphate + CO2 + NADPH [RHEA:10116]
